A KEGG organism pathway
Organism: Hyaena hyaena (striped hyena) (Eukaryotes > Animals > Mammals > Carnivora)
The steps and any description are KEGG's general ones. This genome's genes are matched to them by orthology.

[Interactions and regulation (reference wiring, genes placed by orthology)]
The complex of WASF1 + ABI2 + BRK1 + NCKAP1L/NCKAP1 + CYFIP1/CYFIP2 activates ARPC5L group (ARPC5L, ARPC4, ARPC3, ARPC1A, ARPC1B, ACTR3, ACTR3B, ACTR2, ARPC2, 120245834 [ARPC5], 120245840 [ARPC5]).
ARPC5L group activates ACTB/ACTG1.
WNT16 group (WNT16, WNT4, WNT1, WNT2, WNT2B, WNT3A, WNT3, WNT5B, WNT5A, WNT6, WNT7B, WNT7A, WNT8A, WNT8B, WNT10B, WNT10A, WNT11, WNT9A, WNT9B) activates the complex of LRP5/LRP6 + FZD9 group (FZD9, FZD10, FZD2, FZD8, FZD5, FZD3, FZD1, FZD7, FZD4, FZD6).
The complex of LRP5/LRP6 + FZD9 group activates DVL2/DVL3/DVL1.
DVL2/DVL3/DVL1 inhibits the complex of GSK3B + AXIN1/AXIN2 + APC/APC2.
CDH2 group (CDH2, CDH3, CDH4, CDH5, CDH7, CDH11, CDH13, CDH15, CDH16, CDH17, CDH18, CDH20, CDH19, CDH26, CDH23, CDH22, CDH1, 120224597 [CDH10], 120226840 [CDH12]) dissociates from CTNND1/CTNND2 and CTNNB1.
CTNND1/CTNND2 activates VAV1/VAV3/VAV2.
CTNND1/CTNND2 inhibits RHOA/120249159 [RHOA].
VAV1/VAV3/VAV2 activates CDC42/120233626 [CDC42] and RAC1/RAC2/RAC3.
RHOA/120249159 [RHOA] activates ROCK1/ROCK2.
ROCK1/ROCK2 indirectly activates CHUK/IKBKB/IKBKG.
CHUK/IKBKB/IKBKG phosphorylates NFKBIA.
NFKBIA dissociates from the complex of NFKB1 + RELA.
CTNNB1 indirectly activates CTNNB1.
CTNNB1 dissociates from CTNNA1/CTNNA3/CTNNA2.
CTNNB1 activates the complex of LEF1 group (LEF1, TCF7, TCF7L2, TCF7L1) + EP300/CREBBP.
CTNNA1/CTNNA3/CTNNA2 inhibits CHUK/IKBKB/IKBKG.
GSK3B inhibits CTNNB1 by phosphorylation.
120227718 [PCDHB] inhibits PTK2B and PTK2.
PTK2B inhibits RAC1/RAC2/RAC3.
PTK2B inhibits GSK3B by phosphorylation.
RAC1/RAC2/RAC3 activates WASF1.
AXIN1/AXIN2 activates the complex of GSK3B + APC/APC2 + CSNK1A1L/CSNK1A1/120222123 [CSNK1A].
PPP1R1B inhibits PPP1CA/PPP1CB/PPP1CC.
CDH2 group binds CTNNB1, JUP and CTNND1/CTNND2.
CDH2 group activates EGFR/ERBB2, FGFR1, MET, FLT4/KDR, IGF1R and PDGFRA/PDGFRB.
CTNND1/CTNND2 activates ARHGAP35.
ARHGAP35 inhibits RHOA/120249159 [RHOA].
JUP binds CTNNA1/CTNNA3/CTNNA2.
CTNNA1/CTNNA3/CTNNA2 binds LIMD1/WTIP/AJUBA, ACTB/ACTG1 and FMN1 group (FMN1, AFDN, LIMA1, TJP1, VCL, ACTN4, ACTN1).
CTNNA1/CTNNA3/CTNNA2 activates the complex of WWC1 + NF2.
LIMD1/WTIP/AJUBA indirectly activates the complex of TEAD3 group (TEAD3, TEAD4, TEAD1, TEAD2) + YAP1/WWTR1.
LIMD1/WTIP/AJUBA inhibits the complex of LATS1/LATS2 + MOB1A/MOB1B.
The complex of LATS1/LATS2 + MOB1A/MOB1B inhibits the complex of TEAD3 group + YAP1/WWTR1 by phosphorylation.
FMN1 group binds ACTB/ACTG1.
CTNNB1 binds CTNNA1/CTNNA3/CTNNA2.
WWC1 activates the complex of LATS1/LATS2 + MOB1A/MOB1B.
NF2 activates the complex of SAV1 + STK3.
The complex of SAV1 + STK3 activates LATS1/LATS2 by phosphorylation.
PCDH20 group (PCDH20, PCDH1, PCDH7, PCDH9, 120227111 [PCDHD1]) inhibits PPP1CA/PPP1CB/PPP1CC and CTNNB1.
PCDH18 group (PCDH18, PCDH19, PCDH10, PCDH12, PCDH17, 120245914 [PCDH12_17_18]) indirectly activates the complex of GSK3B + APC/APC2 + CSNK1A1L/CSNK1A1/120222123 [CSNK1A].
PCDH18 group activates TAOK3/TAOK2/TAOK1.
PCDH18 group binds CDH2/CDH11.
TAOK3/TAOK2/TAOK1 activates MAP2K3 by phosphorylation.
MAP2K3 activates MAPK14 group (MAPK14, MAPK13, MAPK12, MAPK11) by phosphorylation.
MAPK14 group activates the complex of CDH2 + PCDH18 group + TAOK3/TAOK2/TAOK1.
EGFR/ERBB2 indirectly activates RRAS2 group (RRAS2, MRAS, HRAS, KRAS, NRAS, RRAS).
RRAS2 group activates RAF1.
RAF1 activates MAP2K1/MAP2K2 by phosphorylation.
MAP2K1/MAP2K2 activates MAPK1/MAPK3 by phosphorylation.
PCDH18 group binds CDH2 and the complex of WASF1 + ABI2 + BRK1 + NCKAP1L/NCKAP1 + CYFIP1/CYFIP2.
The complex of WASF1 + ABI2 + BRK1 + NCKAP1L/NCKAP1 + CYFIP1/CYFIP2 activates ARPC5L group.
ACTB/ACTG1 indirectly activates CDH2 and GABRR3 group (GABRR3, GABRR2, GABRR1, GABRA4, GABRA2, GABRA5, GABRA1, GABRA6, GABRA3, GABRB3, GABRB1, GABRD, GABRE, GABRG1, GABRG3, GABRG2, GABRP, GABRQ, 120221788 [GABRB]).
PCDH18 group binds GABRR3 group.
DSG1 binds ERBIN.
ERBIN inhibits SHOC2.
SHOC2 activates RRAS2 group.
DSG3 binds PKP1.
PKP1 inhibits the complex of YWHAQ group (YWHAQ, YWHAZ, YWHAB, YWHAE, YWHAH, YWHAG) + YAP1/WWTR1.
PKP2 indirectly activates YAP1/WWTR1.
120222009 [PCDH15] binds CDH23.
CDH23 binds USH1C/USH1G.
USH1C/USH1G binds MYO1A group (MYO1A, MYO1E, MYO1B, MYO1H, MYO1G, MYO1F, MYO1D, MYO1C, MYO7A).
CDH23 binds 120222009 [PCDH15].
120222009 [PCDH15] binds the complex of LHFPL4 group (LHFPL4, LHFPL5, LHFPL6, LHFPL1, LHFPL2, 120226285 [LHFPL]) + TMIE + TMC3 group (TMC3, TMC2, TMC6, TMC8, TMC1, TMC4, TMC5, TMC7, 120227667 [TMC]) + CIB2.
WNT16 group activates the complex of LRP5/LRP6 + FZD9 group.
The complex of LRP5/LRP6 + FZD9 group indirectly activates CTNNB1.
CTNNB1 activates the complex of LEF1 group + EP300/CREBBP.
The complex of DSG4 group (DSG4, DSG1, DSG2, DSG3) + DSC1/DSC2/DSC3 binds the complex of PKP3/PKP1/PKP2 + DSP + JUP.
The complex of DSG4 group + DSC1/DSC2/DSC3 indirectly activates GJA1 and SCN3B group (SCN3B, SCN1B, SCN2B, SCN4B, SCN5A).
The complex of PKP3/PKP1/PKP2 + DSP + JUP binds KRT39 group (KRT39, KRT40, KRT26, KRT10, KRT20, KRT12, KRT23, KRT28, KRT27, KRT24, KRT25, KRT18, KRT14, KRT16, KRT17, KRT15, KRT36, KRT13, KRT32, KRT9, KRT19, KRT35, KRT82, KRT84, KRT80, KRT7, KRT2, KRT1, KRT3, KRT76, KRT5, KRT71, KRT4, KRT79, KRT78, KRT8, DES, VIM, 120248384 [KRT1], 120248386 [KRT1], 120248387 [KRT1], 120248400 [KRT1], 120248401 [KRT1], 120248403 [KRT1], 120248404 [KRT1], 120248414 [KRT1], 120226778 [KRT2], 120226779 [KRT2], 120226780 [KRT2], 120226781 [KRT2], 120226783 [KRT2], 120226786 [KRT2], 120237880 [KRT2], 120237898 [KRT2], 120247244 [KRT2], 120247245 [KRT2], 120247246 [KRT2], 120247248 [KRT2], 120247257 [KRT2], 120247258 [KRT2]).
JUP inhibits CTNNB1.
DCHS1/DCHS2 binds FAT4.
FAT4 binds AMOTL2/AMOTL1, the complex of MPDZ + PALS1 and ATN1/RERE.
CELSR3/CELSR2/CELSR1 binds the complex of CELSR3/CELSR2/CELSR1 + VANGL1/VANGL2.
FAT3/FAT2/FAT1 binds ATN1/RERE, ABI2 group (ABI2, NCKAP1L, NCKAP1, CYFIP1, CYFIP2, BRK1, WASF1) and EVL/ENAH/VASP.
VANGL1/VANGL2 activates PRICKLE3 group (PRICKLE3, PRICKLE2, PRICKLE4, PRICKLE1).
WNT5B/WNT5A/WNT11 activates the complex of CELSR3/CELSR2/CELSR1 + FZD9 group.
The complex of CELSR3/CELSR2/CELSR1 + FZD9 group activates the complex of DVL2/DVL3/DVL1 + ANKRD6.
The complex of DVL2/DVL3/DVL1 + ANKRD6 activates DAAM2/DAAM1.
The complex of DVL2/DVL3/DVL1 + ANKRD6 indirectly activates RAC1/RAC2/RAC3.
DAAM2/DAAM1 dissociates from RHOA/120249159 [RHOA].
RHOA/120249159 [RHOA] indirectly activates MAPK8/MAPK10/MAPK9.
RAC1/RAC2/RAC3 indirectly activates MAPK8/MAPK10/MAPK9.

[Genes]
WNT2 (120224618): protein Wnt-2 [K00182]
WNT2B (120247131): protein Wnt-2b [K00182]
WNT3A (120222424): protein Wnt-3a [K00312]
WNT3 (120244272): proto-oncogene Wnt-3 [K00312]
WNT4 (120232996): protein Wnt-4 isoform X1 [K00408]
WNT5B (120234450): protein Wnt-5b [K00444]
WNT5A (120248968): protein Wnt-5a isoform X1 [K00444]
WNT6 (120232462): protein Wnt-6 [K00445]
WNT7B (120235209): protein Wnt-7b isoform X1 [K00572]
WNT7A (120247152): protein Wnt-7a [K00572]
WNT8A (120220758): LOW QUALITY PROTEIN: protein Wnt-8a [K00714]
WNT8B (120243200): protein Wnt-8b [K00714]
WNT9A (120222452): protein Wnt-9a [K01064]
WNT9B (120244261): protein Wnt-9b [K01064]
WNT10B (120223019): protein Wnt-10b [K01357]
WNT10A (120232455): protein Wnt-10a [K01357]
WNT11 (120229583): protein Wnt-11 [K01384]
WNT16 (120224601): protein Wnt-16 [K01558]
APC (120236758): adenomatous polyposis coli protein isoform X1 [K02085]
APC2 (120242387): adenomatous polyposis coli protein 2 isoform X1 [K02085]
CTNNB1 (120230647): catenin beta-1 [K02105]
AXIN1 (120225169): axin-1 isoform X1 [K02157]
FZD2 (120222268): frizzled-2 [K02235]
FZD3 (120220149): frizzled-3 isoform X1 [K02329]
DVL2 (120231441): segment polarity protein dishevelled homolog DVL-2 isoform X1 [K02353]
DVL3 (120238099): segment polarity protein dishevelled homolog DVL-3 [K02353]
DVL1 (120242533): segment polarity protein dishevelled homolog DVL-1 isoform X1 [K02353]
FZD4 (120246706): frizzled-4 [K02354]
FZD8 (120225614): frizzled-8 [K02375]
FZD5 (120237396): frizzled-5 [K02375]
FZD6 (120232875): frizzled-6 isoform X1 [K02376]
FZD1 (120243796): frizzled-1 [K02432]
FZD7 (120248935): frizzled-7 isoform X1 [K02432]
NFKB1 (120222817): nuclear factor NF-kappa-B p105 subunit isoform X1 [K02580]
TCF7 (120238500): transcription factor 7 isoform X1 [K02620]
HRAS (120223392): GTPase HRas isoform X1 [K02833]
FZD9 (120239316): frizzled-9 [K02842]
FZD10 (120243450): frizzled-10 [K02842]
LRP5 (120233899): low-density lipoprotein receptor-related protein 5 [K03068]
LRP6 (120236875): low-density lipoprotein receptor-related protein 6 [K03068]
GSK3B (120242922): glycogen synthase kinase-3 beta isoform X1 [K03083; EC 2.7.11.26]
WNT1 (120223020): proto-oncogene Wnt-1 [K03209]
EGFR (120238884): epidermal growth factor receptor isoform X1 [K04361; EC 2.7.10.1]
FGFR1 (120238662): fibroblast growth factor receptor 1 isoform X1 [K04362; EC 2.7.10.1]
PDGFRA (120222584): platelet-derived growth factor receptor alpha [K04363; EC 2.7.10.1]
RAF1 (120231327): RAF proto-oncogene serine/threonine-protein kinase isoform X1 [K04366; EC 2.7.11.1]
MAP2K1 (120221655): dual specificity mitogen-activated protein kinase kinase 1 [K04368; EC 2.7.12.2]
MAP2K2 (120242086): dual specificity mitogen-activated protein kinase kinase 2 [K04369; EC 2.7.12.2]
MAPK1 (120238830): mitogen-activated protein kinase 1 isoform X1 [K04371; EC 2.7.11.24]
MAPK3 (120242212): mitogen-activated protein kinase 3 isoform X1 [K04371; EC 2.7.11.24]
AXIN2 (120234189): axin-2 [K04385]
RAC1 (120227958): ras-related C3 botulinum toxin substrate 1 isoform X1 [K04392]
CDC42 (120231260): cell division control protein 42 homolog isoform X1 [K04393]
120233626: cell division control protein 42 homolog [K04393]
STK3 (120247534): serine/threonine-protein kinase 3 [K04412]
TAOK3 (120228483): serine/threonine-protein kinase TAO3 [K04429; EC 2.7.11.1]
TAOK2 (120242209): serine/threonine-protein kinase TAO2 isoform X1 [K04429; EC 2.7.11.1]
TAOK1 (120244912): serine/threonine-protein kinase TAO1 isoform X1 [K04429; EC 2.7.11.1]
MAP2K3 (120228759): dual specificity mitogen-activated protein kinase kinase 3 [K04432; EC 2.7.12.2]
MAPK8 (120232781): mitogen-activated protein kinase 8 isoform X1 [K04440; EC 2.7.11.24]
MAPK10 (120244180): mitogen-activated protein kinase 10 isoform X1 [K04440; EC 2.7.11.24]
MAPK9 (120245677): mitogen-activated protein kinase 9 isoform X1 [K04440; EC 2.7.11.24]
MAPK14 (120233796): mitogen-activated protein kinase 14 isoform X1 [K04441; EC 2.7.11.24]
MAPK13 (120233829): mitogen-activated protein kinase 13 [K04441; EC 2.7.11.24]
MAPK12 (120234701): mitogen-activated protein kinase 12 [K04441; EC 2.7.11.24]
MAPK11 (120235253): mitogen-activated protein kinase 11 [K04441; EC 2.7.11.24]
CHUK (120243217): inhibitor of nuclear factor kappa-B kinase subunit alpha isoform X1 [K04467; EC 2.7.11.10]
TCF7L1 (120220478): transcription factor 7-like 1 isoform X1 [K04490]
TCF7L2 (120235337): transcription factor 7-like 2 isoform X1 [K04491]
LEF1 (120236146): lymphoid enhancer-binding factor 1 isoform X1 [K04492]
EP300 (120235007): histone acetyltransferase p300 [K04498; EC 2.3.1.48]
CREBBP (120236454): E1A/CREB-binding protein [K04498; EC 2.3.1.48]
PSEN1 (120222219): presenilin-1 isoform X1 [K04505; EC 3.4.23.-]
VANGL1 (120238773): vang-like protein 1 [K04510]
VANGL2 (120241413): vang-like protein 2 isoform X1 [K04510]
PRICKLE3 (120221027): prickle planar cell polarity protein 3 [K04511]
PRICKLE2 (120236962): prickle-like protein 2 isoform X1 [K04511]
PRICKLE4 (120238706): LOW QUALITY PROTEIN: prickle-like protein 4 [K04511]
PRICKLE1 (120243260): prickle-like protein 1 [K04511]
DAAM2 (120224348): disheveled-associated activator of morphogenesis 2 isoform X1 [K04512]
DAAM1 (120237465): disheveled-associated activator of morphogenesis 1 [K04512]
RHOA (120229394): transforming protein RhoA [K04513]
120249159: transforming protein RhoA-like [K04513]
ROCK1 (120220661): rho-associated protein kinase 1 isoform X1 [K04514; EC 2.7.11.39]
PSEN2 (120234142): presenilin-2 isoform X1 [K04522; EC 3.4.23.-]
CELSR1 (120235195): cadherin EGF LAG seven-pass G-type receptor 1 [K04600]
CELSR2 (120244529): cadherin EGF LAG seven-pass G-type receptor 2 [K04601]
CELSR3 (120229262): cadherin EGF LAG seven-pass G-type receptor 3 [K04602]
NFKBIA (120248609): NF-kappa-B inhibitor alpha [K04734]
RELA (120240185): transcription factor p65 [K04735]
SCN5A (120235092): sodium channel protein type 5 subunit alpha [K04838]
SCN1B (120226200): sodium channel subunit beta-1 [K04845]
SCN2B (120230029): voltage-gated sodium channel type II beta [K04846]
SCN3B (120227080): voltage-gated sodium channel type III beta [K04847]
SCN4B (120229958): sodium channel subunit beta-4 isoform X1 [K04848]
ERBB2 (120229105): receptor tyrosine-protein kinase erbB-2 isoform X1 [K05083; EC 2.7.10.1]
IGF1R (120233674): insulin-like growth factor 1 receptor isoform X1 [K05087; EC 2.7.10.1]
PDGFRB (120236611): platelet-derived growth factor receptor beta [K05089; EC 2.7.10.1]
FLT4 (120225370): vascular endothelial growth factor receptor 3 isoform X1 [K05097; EC 2.7.10.1]
KDR (120243048): vascular endothelial growth factor receptor 2 [K05098; EC 2.7.10.1]
MET (120223826): hepatocyte growth factor receptor isoform X1 [K05099; EC 2.7.10.1]
RYK (120239543): tyrosine-protein kinase RYK isoform X1 [K05128; EC 2.7.10.1]
GABRA4 (120220953): gamma-aminobutyric acid receptor subunit alpha-4 [K05175]
GABRA2 (120220955): gamma-aminobutyric acid receptor subunit alpha-2 isoform X1 [K05175]
GABRA5 (120220993): gamma-aminobutyric acid receptor subunit alpha-5 [K05175]
GABRA1 (120221784): gamma-aminobutyric acid receptor subunit alpha-1 [K05175]
GABRA6 (120221787): gamma-aminobutyric acid receptor subunit alpha-6 [K05175]
GABRA3 (120222748): gamma-aminobutyric acid receptor subunit alpha-3 [K05175]
120221788: gamma-aminobutyric acid receptor subunit beta-2 isoform X1 [K05181]
GABRB3 (120226150): gamma-aminobutyric acid receptor subunit beta-3 [K05181]
GABRB1 (120237697): gamma-aminobutyric acid receptor subunit beta-1 [K05181]
GABRD (120242506): gamma-aminobutyric acid receptor subunit delta isoform X1 [K05184]
GABRE (120243652): gamma-aminobutyric acid receptor subunit epsilon [K05185]
GABRG1 (120220954): gamma-aminobutyric acid receptor subunit gamma-1 [K05186]
GABRG3 (120220987): gamma-aminobutyric acid receptor subunit gamma-3 isoform X1 [K05186]
GABRG2 (120221786): gamma-aminobutyric acid receptor subunit gamma-2 [K05186]
GABRP (120234074): gamma-aminobutyric acid receptor subunit pi isoform X1 [K05189]
GABRR3 (120223759): gamma-aminobutyric acid receptor subunit rho-3 isoform X1 [K05190]
GABRR2 (120231882): gamma-aminobutyric acid receptor subunit rho-2 [K05190]
GABRR1 (120231888): gamma-aminobutyric acid receptor subunit rho-1 isoform X1 [K05190]
GABRQ (120222742): gamma-aminobutyric acid receptor subunit theta [K05192]
ATN1 (120220430): atrophin-1 (dentatorubral-pallidoluysian atrophy protein) [K05626]
RERE (120233600): arginine-glutamic acid dipeptide repeats protein [K05628]
CDH1 (120225176): cadherin-1 [K05689]
CTNND1 (120240289): catenin (cadherin-associated protein), delta 1 [K05690]
CTNNA1 (120226688): catenin alpha-1 isoform X1 [K05691]
CTNNA3 (120232507): catenin alpha-3 [K05691]
CTNNA2 (120235700): catenin alpha-2 isoform X1 [K05691]
ACTB (120228024): actin, cytoplasmic 1 [K05692]
ACTG1 (120228303): actin, cytoplasmic 2 [K05692]
ACTN4 (120220627): alpha-actinin-4 [K05699]
ACTN1 (120237417): alpha-actinin-1 isoform X1 [K05699]
VCL (120233762): vinculin isoform X1 [K05700]
TJP1 (120233677): tight junction protein ZO-1 isoform X1 [K05701]
AFDN (120248697): afadin isoform X1 [K05702]
PTK2 (120232325): focal adhesion kinase 1 isoform X1 [K05725; EC 2.7.10.2]
VAV1 (120226858): proto-oncogene vav isoform X1 [K05730]
VAV3 (120247171): guanine nucleotide exchange factor VAV3 [K05730]
VAV2 (120247312): guanine nucleotide exchange factor VAV2 isoform X1 [K05730]
ARHGAP35 (120241560): rho GTPase-activating protein 35 [K05732]
ENAH (120234140): protein enabled homolog isoform X1 [K05746]
CYFIP1 (120222422): cytoplasmic FMR1-interacting protein 1 isoform X1 [K05749]
CYFIP2 (120243327): cytoplasmic FMR1-interacting protein 2 isoform X1 [K05749]
NCKAP1L (120220036): nck-associated protein 1-like [K05750]
NCKAP1 (120236693): nck-associated protein 1 [K05750]
ABI2 (120224357): abl interactor 2 isoform X1 [K05751]
BRK1 (120231306): protein BRICK1 [K05752]
WASF1 (120225787): wiskott-Aldrich syndrome protein family member 1 isoform X1 [K05753]
ARPC5L (120236302): actin-related protein 2/3 complex subunit 5-like protein [K05754]
120245834: actin-related protein 2/3 complex subunit 5 [K05754]
120245840: protein diaphanous homolog 1-like [K05754]
ARPC4 (120231303): actin-related protein 2/3 complex subunit 4 isoform X1 [K05755]
ARPC3 (120247985): actin-related protein 2/3 complex subunit 3 [K05756]
ARPC1A (120227999): actin-related protein 2/3 complex subunit 1A [K05757]
ARPC1B (120228025): actin-related protein 2/3 complex subunit 1B [K05757]
ARPC2 (120232413): actin-related protein 2/3 complex subunit 2 [K05758]
PTK2B (120220289): protein-tyrosine kinase 2-beta isoform X1 [K05871; EC 2.7.10.2]
PALS1 (120237432): MAGUK p55 subfamily member 5 isoform X1 [K06091]
MPDZ (120246226): multiple PDZ domain protein [K06095]
AMOTL2 (120239533): angiomotin like [K06104]
AMOTL1 (120247181): angiomotin like [K06104]
120231519: presenilin enhancer 2 [K06170]
PSENEN (120243490): presenilin enhancer 2 [K06170]
NCSTN (120241411): nicastrin [K06171]
APH1B (120222400): gamma-secretase subunit APH-1 [K06172]
APH1A (120241261): gamma-secretase subunit APH-1 [K06172]
PPP1CA (120233909): serine/threonine-protein phosphatase PP1-alpha catalytic subunit [K06269; EC 3.1.3.16]
PPP1CB (120235890): serine/threonine-protein phosphatase PP1-beta catalytic subunit isoform X1 [K06269; EC 3.1.3.16]
PPP1CC (120239251): serine/threonine-protein phosphatase PP1-gamma catalytic subunit [K06269; EC 3.1.3.16]
VASP (120241826): vasodilator-stimulated phosphoprotein isoform X1 [K06274]
CDH5 (120224915): cadherin 5, type 2, VE-cadherin [K06533]
YWHAE (120245536): 14-3-3 protein epsilon [K06630]
MOB1A (120237004): MOB kinase activator 1A [K06685]
MOB1B (120244973): MOB kinase activator 1B [K06685]
ADAM10 (120230860): disintegrin and metalloproteinase domain-containing protein 10 [K06704; EC 3.4.24.81]
CDH2 (120221685): cadherin 2, type 1, N-cadherin [K06736]
CDH3 (120225007): cadherin 3, type 1, P-cadherin [K06796]
CDH4 (120234972): cadherin 4, type 1, R-cadherin [K06797]
CDH7 (120236124): cadherin 7, type 2 [K06799]
120224597: cadherin 10, type 2, T2-cadherin [K06802]
CDH11 (120242127): cadherin 11, type 2, OB-cadherin [K06803]
120226840: cadherin 12, type 2, N-cadherin 2 [K06804]
CDH18 (120222105): cadherin 18, type 2 [K06805]
CDH19 (120236129): cadherin 19, type 2 [K06806]
CDH20 (120230755): cadherin 20, type 2 [K06807]
CDH13 (120228755): cadherin 13, H-cadherin [K06808]
CDH15 (120225383): cadherin 15, M-cadherin [K06809]
CDH16 (120224099): cadherin 16, KSP-cadherin [K06810]
CDH17 (120219664): cadherin 17, LI cadherin [K06811]
CDH22 (120243269): cadherin 22 [K06812]
CDH23 (120247573): cadherin-23 isoform X1 [K06813]
IKBKB (120233999): inhibitor of nuclear factor kappa-B kinase subunit beta [K07209; EC 2.7.11.10]
IKBKG (120226622): NF-kappa-B essential modulator [K07210]
GJA1 (120244787): gap junction alpha-1 protein [K07372]
DSG1 (120246836): desmoglein 1 [K07596]
DSG2 (120246834): desmoglein-2 [K07597]
DSG3 (120246835): desmoglein 3 [K07598]
DSG4 (120246837): desmoglein 4 [K07599]
DSC1 (120246838): desmocollin 1 [K07600]
DSC2 (120246824): desmocollin-2 isoform X1 [K07601]
DSC3 (120246826): desmocollin 3 [K07602]
KRT39 (120225061): keratin, type I cytoskeletal 39 [K07604]
KRT40 (120225062): keratin, type I cytoskeletal 40 [K07604]
KRT26 (120225065): keratin, type I cytoskeletal 26 [K07604]
KRT10 (120225066): keratin, type I cytoskeletal 10 [K07604]
KRT20 (120225067): keratin, type I cytoskeletal 20 [K07604]
KRT12 (120225068): keratin, type I cytoskeletal 12 [K07604]
KRT23 (120225069): keratin, type I cytoskeletal 23 [K07604]
KRT28 (120225071): keratin, type I cytoskeletal 28 [K07604]
KRT27 (120225072): keratin, type I cytoskeletal 27 [K07604]
KRT24 (120229041): keratin, type I cytoskeletal 24 [K07604]
KRT25 (120229164): keratin, type I cytoskeletal 25 [K07604]
KRT18 (120247276): keratin, type I cytoskeletal 18 [K07604]
120248384: keratin, type I cuticular Ha1-like isoform X1 [K07604]
120248386: keratin, type I cuticular Ha1 [K07604]
120248387: keratin, type I cuticular Ha3-II-like [K07604]
120248400: keratin, type I cuticular Ha8-like [K07604]
120248401: keratin, type I cuticular Ha8-like [K07604]
120248403: keratin, type I cuticular Ha8-like [K07604]
120248404: keratin, type I cuticular Ha3-I [K07604]
KRT14 (120248406): keratin, type I cytoskeletal 14 [K07604]
120248414: keratin, type I cytoskeletal 42 [K07604]
KRT16 (120248415): keratin, type I cytoskeletal 16 [K07604]
KRT17 (120248416): keratin, type I cytoskeletal 17 [K07604]
KRT15 (120248417): keratin, type I cytoskeletal 15 isoform X1 [K07604]
KRT36 (120248418): keratin, type I cuticular Ha6 [K07604]
KRT13 (120248419): keratin, type I cytoskeletal 13 [K07604]
KRT32 (120248425): keratin, type I cuticular Ha2 [K07604]
KRT9 (120248441): keratin, type I cytoskeletal 9 [K07604]
KRT19 (120248442): keratin, type I cytoskeletal 19 [K07604]
KRT35 (120248465): keratin, type I cuticular Ha5 [K07604]
120226778: keratin, type II cuticular Hb5 isoform X1 [K07605]
120226779: keratin, type II cuticular Hb5-like [K07605]
120226780: keratin, type II cytoskeletal 75 [K07605]
120226781: keratin, type II cytoskeletal 5-like [K07605]
KRT82 (120226782): keratin, type II cuticular Hb2 [K07605]
120226783: LOW QUALITY PROTEIN: keratin, type II cytoskeletal 6A-like [K07605]
KRT84 (120226784): keratin, type II cuticular Hb4 [K07605]
120226786: LOW QUALITY PROTEIN: keratin, type II microfibrillar, component 7C-like [K07605]
KRT80 (120237867): keratin, type II cytoskeletal 80 isoform X1 [K07605]
120237880: keratin, type II cuticular Hb1-like [K07605]
120237898: keratin, type II cuticular Hb1 [K07605]
KRT7 (120237903): keratin, type II cytoskeletal 7 [K07605]
KRT2 (120247239): keratin, type II cytoskeletal 2 epidermal [K07605]
KRT1 (120247240): keratin, type II cytoskeletal 1 [K07605]
KRT3 (120247241): keratin, type II cytoskeletal 3 [K07605]
KRT76 (120247242): keratin, type II cytoskeletal 2 oral [K07605]
KRT5 (120247243): keratin, type II cytoskeletal 5 [K07605]
120247244: keratin, type II cytoskeletal 1b-like [K07605]
120247245: keratin, type II cytoskeletal 73 [K07605]
120247246: keratin, type II cytoskeletal 74-like [K07605]
KRT71 (120247247): keratin, type II cytoskeletal 71 [K07605]
120247248: keratin, type II cytoskeletal 72 isoform X1 [K07605]
KRT4 (120247249): keratin, type II cytoskeletal 4 [K07605]
KRT79 (120247252): keratin, type II cytoskeletal 79 [K07605]
KRT78 (120247255): keratin, type II cytoskeletal 78 isoform X1 [K07605]
120247257: keratin, type II cytoskeletal 3-like [K07605]
120247258: keratin, type II cytoskeletal 3-like [K07605]
KRT8 (120247264): keratin, type II cytoskeletal 8 [K07605]
VIM (120240973): vimentin [K07606]
DES (120219825): desmin [K07610]
KRAS (120223531): GTPase KRas [K07827]
NRAS (120243068): GTPase NRas [K07828]
RRAS (120244187): ras-related protein R-Ras [K07829]
RRAS2 (120244997): ras-related protein R-Ras2 isoform X1 [K07830]
MRAS (120222404): ras-related protein M-Ras [K07831]
RAC2 (120241186): ras-related C3 botulinum toxin substrate 2 [K07860]
RAC3 (120228188): ras-related C3 botulinum toxin substrate 3 isoform X1 [K07861]
LATS1 (120237568): serine/threonine-protein kinase LATS1 [K08791; EC 2.7.11.1]
LATS2 (120247206): serine/threonine-protein kinase LATS2 [K08791; EC 2.7.11.1]
120222123: casein kinase I-like [K08957; EC 2.7.11.1]
CSNK1A1L (120234274): LOW QUALITY PROTEIN: casein kinase I [K08957; EC 2.7.11.1]
CSNK1A1 (120236616): casein kinase I isoform X1 [K08957; EC 2.7.11.1]
TEAD3 (120233832): transcriptional enhancer factor TEF-5 isoform X1 [K09448]
TEAD4 (120234469): transcriptional enhancer factor TEF-3 isoform X1 [K09448]
TEAD1 (120237528): transcriptional enhancer factor TEF-1 isoform X1 [K09448]
TEAD2 (120241587): transcriptional enhancer factor TEF-4 isoform X1 [K09448]
JUP (120248435): junction plakoglobin [K10056]
MYO1A (120224875): unconventional myosin-Ia [K10356]
MYO1E (120230880): unconventional myosin-Ie [K10356]
MYO1B (120233451): unconventional myosin-Ib isoform X1 [K10356]
MYO1H (120237709): unconventional myosin-Ih [K10356]
MYO1G (120238915): unconventional myosin-Ig [K10356]
MYO1F (120244832): unconventional myosin-If isoform X1 [K10356]
MYO1D (120245062): unconventional myosin-Id [K10356]
MYO1C (120245500): unconventional myosin-Ic isoform X1 [K10356]
MYO7A (120229601): unconventional myosin-VIIa [K10359]
FMN1 (120241884): formin-1 isoform X1 [K10367]
DSP (120246789): desmoplakin isoform X1 [K10381]
PKP1 (120228944): plakophilin-1 [K10387]
PKP2 (120242157): plakophilin-2 [K12642]
ERBIN (120247552): erbb2-interacting protein [K12796]
PPP1R1B (120229084): protein phosphatase 1 regulatory subunit 1B isoform X1 [K15494]
YWHAQ (120231148): 14-3-3 protein theta [K16197]
YWHAZ (120232842): 14-3-3 protein zeta/delta [K16197]
YWHAB (120242603): 14-3-3 protein beta/alpha [K16197]
YWHAH (120227869): 14-3-3 protein eta [K16198]
YWHAG (120239308): 14-3-3 protein gamma [K16198]
120227718: protocadherin beta-15-like [K16494]
PCDH20 (120223627): protocadherin delta 1 [K16498]
120227111: protocadherin delta 1 [K16498]
PCDH1 (120234381): protocadherin delta 1 [K16498]
PCDH7 (120245499): protocadherin delta 1 [K16498]
PCDH9 (120247375): protocadherin delta 1 [K16498]
PCDH18 (120223910): protocadherin 12/17/18, delta 2 [K16499]
PCDH19 (120224770): protocadherin 12/17/18, delta 2 [K16499, K28837]
PCDH10 (120226255): protocadherin 12/17/18, delta 2 [K16499]
PCDH12 (120234343): protocadherin 12/17/18, delta 2 [K16499]
PCDH17 (120245885): protocadherin 12/17/18, delta 2 [K16499]
120245914: protocadherin 12/17/18, delta 2 [K16499]
120222009: protocadherin-15-like [K16500]
FAT3 (120224140): protocadherin Fat 3 [K16506]
FAT2 (120236614): protocadherin Fat 2 [K16506]
FAT1 (120237780): protocadherin Fat 1 isoform X1 [K16506]
DCHS1 (120221464): protocadherin-16/23 [K16507]
DCHS2 (120225715): protocadherin-16/23 [K16507]
FAT4 (120245820): protocadherin Fat 4 [K16669]
LIMD1 (120229295): LIM domain-containing protein 1 isoform X1 [K16682]
WTIP (120231689): Wilms tumor protein 1-interacting protein [K16682]
AJUBA (120240435): LIM domain-containing protein ajuba [K16682]
NF2 (120227162): merlin isoform X1 [K16684]
WWC1 (120242135): protein KIBRA isoform X1 [K16685]
SAV1 (120220275): protein salvador homolog 1 [K16686]
YAP1 (120219679): transcriptional coactivator YAP1 isoform X1 [K16687]
WWTR1 (120237635): WW domain-containing transcription regulator protein 1 [K16820]
ACTR2 (120239055): actin-related protein 2 [K17260]
ROCK2 (120231144): rho-associated protein kinase 2 [K17388; EC 2.7.11.39]
ACTR3 (120230365): actin-related protein 3 [K18584]
ACTR3B (120230918): actin-related protein 3B isoform X1 [K18584]
SHOC2 (120244293): leucine-rich repeat protein SHOC-2 [K19613]
ANKRD6 (120231877): ankyrin repeat domain-containing protein 6 [K21435]
USH1C (120234810): harmonin isoform X1 [K21877]
USH1G (120228088): Usher syndrome type-1G protein [K21878]
TMC3 (120220253): LOW QUALITY PROTEIN: transmembrane channel-like protein 3 [K21988]
TMC2 (120225882): transmembrane channel-like protein 2 [K21988]
120227667: transmembrane channel-like protein 6 [K21988]
TMC6 (120228118): transmembrane channel-like protein 6 [K21988]
TMC8 (120228284): transmembrane channel-like protein 8 [K21988]
TMC1 (120238009): transmembrane channel-like protein 1 isoform X1 [K21988]
TMC4 (120239723): transmembrane channel-like protein 4 isoform X1 [K21988]
TMC5 (120247830): transmembrane channel-like protein 5 isoform X1 [K21988]
TMC7 (120247844): transmembrane channel-like protein 7 isoform X1 [K21988]
CDH26 (120234966): cadherin 26 [K22658]
LIMA1 (120237902): LIM domain and actin-binding protein 1 isoform X1 [K23026]
EVL (120245743): Ena/VASP-like protein [K23487]
CTNND2 (120243879): catenin delta-2 [K23491]
CIB2 (120220076): calcium and integrin-binding family member 2 isoform X1 [K23837]
120226285: LHFPL tetraspan subfamily member 3 protein-like [K23893]
LHFPL4 (120231276): LHFPL tetraspan subfamily member 4 protein [K23893]
LHFPL5 (120233819): LHFPL tetraspan subfamily member 5 protein [K23893]
LHFPL6 (120234321): LHFPL tetraspan subfamily member 6 protein [K23893]
LHFPL1 (120241994): LHFPL tetraspan subfamily member 1 protein [K23893]
LHFPL2 (120242004): LHFPL tetraspan subfamily member 2 protein [K23893]
TMIE (120229351): transmembrane inner ear expressed protein [K23907]
PKP3 (120223399): plakophilin 3 [K28841]

The pathway described above: Cadherin signaling - Hyaena hyaena (striped hyena)
KEGG pathway hhv04519
